MapMan bin: Cell cycle organisation > mitosis and meiosis > meiotic recombination > meiotic crossover > class II interference-insensitive crossover pathway > MUS81-independent pathway > meiotic crossover formation factor (FANCD2)
Species: Triticum turgidum
Database: MapMan bin assignment (PLAZA 5.0)
Identifier: 13.3.5.5.2.2.2
Parent bin: Cell cycle organisation > mitosis and meiosis > meiotic recombination > meiotic crossover > class II interference-insensitive crossover pathway > MUS81-independent pathway

Genes assigned to this bin (2):
- TRITD2Av1G135760
- TRITD2Bv1G120300
